MapMan bin: Photosynthesis > calvin cycle > sedoheptulose-1,7-bisphosphatase
Species: Zostera marina
Database: MapMan bin assignment (PLAZA 5.0)
Identifier: 1.2.8
Parent bin: Photosynthesis > calvin cycle

Genes assigned to this bin (1):
- Zosma01g40910
